A KEGG organism pathway
Organism: Ostreococcus lucimarinus (Eukaryotes > Plants > Green algae > Mamiellophyceae)
Derived from the reference map by orthology, which does not show that the pathway is active here.

Reactions
2-Oxo-3-hydroxy-4-phosphobutanoate <=> O-Phospho-4-hydroxy-L-threonine. O-Phospho-4-hydroxy-L-threonine + 2-Oxoglutarate <=> 2-Oxo-3-hydroxy-4-phosphobutanoate + L-Glutamate (R05085, EC 2.6.1.52). Catalysed by phosphoserine aminotransferase: OSTLU_12357.
Pyridoxine phosphate => Pyridoxal phosphate. Pyridoxine phosphate + Oxygen <=> Hydrogen peroxide + Pyridoxal phosphate (R00278, EC 1.4.3.5). Catalysed by pyridoxamine 5'-phosphate oxidase: OSTLU_41681.
D-Ribose 5-phosphate + D-Glyceraldehyde 3-phosphate + L-Glutamine => Pyridoxal phosphate. D-Ribose 5-phosphate + D-Glyceraldehyde 3-phosphate + L-Glutamine <=> Pyridoxal phosphate + L-Glutamate + 3 H2O + Orthophosphate (R10089, EC 4.3.3.6). Catalysed by pyridoxal 5'-phosphate synthase pdxS subunit: OSTLU_45279; pyridoxal 5'-phosphate synthase pdxT subunit: OSTLU_7092.
O-Phospho-4-hydroxy-L-threonine => 4-Hydroxy-L-threonine. O-Phospho-4-hydroxy-L-threonine + H2O <=> 4-Hydroxy-L-threonine + Orthophosphate (R05086, EC 4.2.3.1). Catalysed by threonine synthase: OSTLU_37018.
Pyridoxine <=> Pyridoxal. Pyridoxine + NADP+ <=> Pyridoxal + NADPH + H+ (R01708, EC 1.1.1.65). Catalysed by pyridoxine 4-dehydrogenase: OSTLU_16993.
Pyridoxine <=> Pyridoxal. Pyridoxine + Oxygen <=> Pyridoxal + Hydrogen peroxide (R01711, EC 1.4.3.5). Catalysed by pyridoxamine 5'-phosphate oxidase: OSTLU_41681.
Pyridoxamine phosphate => Pyridoxal phosphate. Pyridoxamine phosphate + H2O + Oxygen <=> Pyridoxal phosphate + Ammonia + Hydrogen peroxide (R00277, EC 1.4.3.5). Catalysed by pyridoxamine 5'-phosphate oxidase: OSTLU_41681.
Pyridoxamine <=> Pyridoxal. Pyridoxamine + H2O + Oxygen <=> Pyridoxal + Ammonia + Hydrogen peroxide (R01710, EC 1.4.3.5). Catalysed by pyridoxamine 5'-phosphate oxidase: OSTLU_41681.

The pathway described above: Vitamin B6 metabolism - Ostreococcus lucimarinus
KEGG pathway olu00750
Class: Metabolism > Metabolism of cofactors and vitamins

Modules complete in this genome
Pyridoxal phosphate biosynthesis, R5P + glyceraldehyde-3P + glutamine => pyridoxal-P (M00916)
